AGORA2 Rhodococcus rhodochrous ATCC 21198: Ubiquinone and other terpenoid-quinone biosynthesis
Organism: Rhodococcus rhodochrous ATCC 21198
19 reactions and 15 genes.

reaction | equation | compartment | EC | gene rule | PMID
AMMQT8r: S-adenosylmethione:2-demthylmenaquinone methyltransferase (menaquinone 8) | 2-Demethylmenaquinone 8 + S-Adenosyl-L-methionine ⇌ S-Adenosyl-L-homocysteine + H+ + Menaquinone 8 | cytosol | - | g.214743.CDS.5209 | -
PHYQS: 2-heptaprenyl-1,4-naphthoquinone methyltransferase (EC 2.1.1.163) | S-Adenosyl-L-methionine + Demethylphylloquinone ⇌ S-Adenosyl-L-homocysteine + H+ + phylloquinone | cytosol | 2.1.1.- | g.214743.CDS.5209 or g.214743.CDS.1490 | -
HBZOPT: Hydroxybenzoate octaprenyltransferase | 4-hydroxybenzoate + all-trans-Octaprenyl diphosphate → 3-Octaprenyl-4-hydroxybenzoate + Diphosphate | cytosol | 2.5.1.39 | - | -
OPHBDC: Octaprenyl-hydroxybenzoate decarboxylase | 3-Octaprenyl-4-hydroxybenzoate + H+ → 2-Octaprenylphenol + CO2 | cytosol | 4.1.1.- | - | -
NOPHMO: R04987 | 2-Octaprenylphenol + H+ + NADPH + O2 → 2-Octaprenyl-6-hydroxyphenol + H2O + NADP+ | cytosol | 1.14.13.- | g.214743.CDS.83 or g.214743.CDS.4985 | -
OHPHM: 2-octaprenyl-6-hydroxyphenol methylase | 2-Octaprenyl-6-hydroxyphenol + S-Adenosyl-L-methionine → 2-Octaprenyl-6-methoxyphenol + S-Adenosyl-L-homocysteine + H+ | cytosol | 2.1.1.222, 2.1.1.64 | - | -
OMPHHX3: 2-octaprenyl-6-methoxyphenol hydroxylase (anaerobic) | 2-Octaprenyl-6-methoxyphenol + 2 ATP + 3 H2O + NAD+ → 2-Octaprenyl-6-methoxy-1,4-benzoquinol + 2 ADP + 3 H+ + NADH + 2 phosphate | cytosol | 1.14.13.- | - | -
OMBZLM: 2-Octaprenyl-6-methoxy-benzoquinol methylase | 2-Octaprenyl-6-methoxy-1,4-benzoquinol + S-Adenosyl-L-methionine → 2-Octaprenyl-3-methyl-6-methoxy- 1,4-benzoquinol + S-Adenosyl-L-homocysteine + H+ | cytosol | 2.1.1.201 | - | -
OMMBLHX3: 2-Octaprenyl-3-methyl-6-methoxy-1,4-benzoquinol hydroxylase (anaerobic) | 2-Octaprenyl-3-methyl-6-methoxy- 1,4-benzoquinol + 2 ATP + 3 H2O + NAD+ → 2-Octaprenyl-3-methyl-5-hydroxy-6-methoxy-1,4-benzoquinol + 2 ADP + 3 H+ + NADH + 2 phosphate | cytosol | 1.14.13.- | - | -
DMQMT: 3-Dimethylubiquinonol 3-methyltransferase | 2-Octaprenyl-3-methyl-5-hydroxy-6-methoxy-1,4-benzoquinol + S-Adenosyl-L-methionine → S-Adenosyl-L-homocysteine + H+ + Ubiquinol-8 | cytosol | 2.1.1.64 | - | -
OPHHX3: 2-Octaprenylphenol hydroxylase (anaerobic) | 2-Octaprenylphenol + 2 ATP + 3 H2O + NAD+ → 2-Octaprenyl-6-hydroxyphenol + 2 ADP + 3 H+ + NADH + 2 phosphate | cytosol | - | - | -
ICHORS: isochorismate synthase | chorismate ⇌ Isochorismate | cytosol | 5.4.99.6 | (g.214743.CDS.4794 or g.214743.CDS.2783) or (g.214743.CDS.2783 or g.214743.CDS.4794) | -
SEPHCHS: 2-succinyl-5-enolpyruvyl-6-hydroxy-3-cyclohexene-1-carboxylic-acid synthase | 2-Oxoglutarate + H+ + Isochorismate → 2-Succinyl-5-enolpyruvyl-6-hydroxy-3-cyclohexene-1-carboxylate + CO2 | cytosol | 2.2.1.9 | g.214743.CDS.5004 | -
SHCHCS3: 2-succinyl-6-hydroxy-2,4-cyclohexadiene-1-carboxylate synthase | 2-Succinyl-5-enolpyruvyl-6-hydroxy-3-cyclohexene-1-carboxylate → 2-Succinyl-6-hydroxy-2,4-cyclohexadiene-1-carboxylate + Pyruvate | cytosol | 4.2.99.20 | - | -
SUCBZS: O-succinylbenzoate-CoA synthase | 2-Succinyl-6-hydroxy-2,4-cyclohexadiene-1-carboxylate → H2O + o-Succinylbenzoate | cytosol | 4.2.1.- | g.214743.CDS.5573 | -
SUCBZL: o-succinylbenzoate-CoA ligase | ATP + CoA + o-Succinylbenzoate → AMP + Diphosphate + O-Succinylbenzoyl-CoA | cytosol | 6.2.1.26 | g.214743.CDS.5381 | -
NPHS: naphthoate synthase | O-Succinylbenzoyl-CoA → CoA + 1,4-Dihydroxy-2-naphthoate | cytosol | 4.1.3.36 | (g.214743.CDS.1662 or g.214743.CDS.5657) or (g.214743.CDS.2864 or g.214743.CDS.5036 or g.214743.CDS.5641) | -
DHNAOPT: 1,4-dihydroxy-2-naphthoate octaprenyltransferase (EC 2.5.1.74) | 1,4-Dihydroxy-2-naphthoate + Phytyl diphosphate ⇌ CO2 + Demethylphylloquinone + H+ + Diphosphate | cytosol | 2.5.1.74 | g.214743.CDS.5237 | -
DHNAOT4: 1,4-dihydroxy-2-naphthoate octaprenyltransferase | 1,4-Dihydroxy-2-naphthoate + H+ + all-trans-Octaprenyl diphosphate → 2-Demethylmenaquinol 8 + CO2 + Diphosphate | cytosol | 2.5.1.74 | g.214743.CDS.5237 | -

Genes: g.214743.CDS.5209, g.214743.CDS.5237, g.214743.CDS.4794, g.214743.CDS.2783, g.214743.CDS.83, g.214743.CDS.4985, g.214743.CDS.1662, g.214743.CDS.5657, g.214743.CDS.2864, g.214743.CDS.5036, g.214743.CDS.5641, g.214743.CDS.1490, g.214743.CDS.5004, g.214743.CDS.5381, g.214743.CDS.5573